Tmem140
Organism: Mus musculus (translated from human by orthology)
Evidence: text mining, prediction, high-throughput screens or automatic expansion of pathway diagrams; not curated as such by hand
Identifier: Q8BGY5
Protein name: Transmembrane protein 140

Text-mined or predicted regulation:
1. Transcription factors without a cited paper, each regulates transcription of Tmem140: Cebpa, Ctcf, E2f1, Hnf4a, Mitf, Spi1, Znf263 [PAZAR, DoRothEA confidence D]; Foxa1, Irf1 [ENCODE-proximal]; Gata2 [HOCOMOCO, JASPAR, PAZAR, DoRothEA confidence C]; Stat1 [ENCODE-proximal, PAZAR, DoRothEA confidence D]; Znf639 [ReMap, DoRothEA confidence D]